Protein processing in endoplasmic reticulum - Clostridium intestinale
KEGG pathway cint04141
Organism: Clostridium intestinale (Prokaryotes > Bacteria > Clostridia > Clostridium)
Derived from the reference map by orthology, which does not show that the pathway is active here.
Only part of this genome's gene assignments is listed here.
Class: Genetic Information Processing > Folding, sorting and degradation

The endoplasmic reticulum (ER) is a subcellular organelle where proteins are folded with the help of lumenal chaperones. Newly synthesized peptides enter the ER via the sec61 pore and are glycosylated. Correctly folded proteins are packaged into transport vesicles that shuttle them to the Golgi complex. Misfolded proteins are retained within the ER lumen in complex with molecular chaperones. Proteins that are terminally misfolded bind to BiP and are directed toward degradation through the proteasome in a process called ER-associated degradation (ERAD). Accumulation of misfolded proteins in the ER causes ER stress and activates a signaling pathway called the unfolded protein response (UPR). In certain severe situations, however, the protective mechanisms activated by the UPR are not sufficient to restore normal ER function and cells die by apoptosis.

Genes:
* htpG (HZF06_03135): molecular chaperone HtpG [K04079]
